Organism: Prevotella histicola F0411. Proteins placed by automatic annotation (unreviewed entries).

Sub-pathway: FAD from FMN
Step 1 of 1: FAD synthase (EC 2.7.7.2); riboflavin kinase (EC 2.7.1.26). Genes: HMPREF9138_02208 (G6AJD1)
  FMN + ATP + H(+) = FAD + diphosphate [RHEA:17237]
  riboflavin + ATP = FMN + ADP + H(+) [RHEA:14357]

Pathway: FAD biosynthesis (cofactor biosynthesis) in Prevotella histicola F0411.
